L-methionine biosynthesis via salvage pathway in Nostoc cycadae WK-1

Class: Amino-acid biosynthesis. Proteins placed by automatic annotation (unreviewed entries).

Sub-pathway: S-methyl-5-thio-alpha-D-ribose 1-phosphate from S-methyl-5'-thioadenosine (phosphorylase route)
Step 1 of 1: S-methyl-5'-thioadenosine phosphorylase (EC 2.4.2.28). Genes: mtnP (NCWK1_2223, A0A2H6LGX4)
  S-methyl-5'-thioadenosine + phosphate = 5-(methylsulfanyl)-alpha-D-ribose 1-phosphate + adenine [RHEA:11852]

Sub-pathway: L-methionine from S-methyl-5-thio-alpha-D-ribose 1-phosphate
Step 1 of 6: S-methyl-5-thioribose-1-phosphate isomerase (EC 5.3.1.23). Genes: mtnA (NCWK1_1097, A0A2H6LDW4)
  5-(methylsulfanyl)-alpha-D-ribose 1-phosphate = 5-(methylsulfanyl)-D-ribulose 1-phosphate [RHEA:19989]
